Organism: Cyclopterus lumpus. Proteins placed by automatic annotation (unreviewed entries).

Sub-pathway: acetoacetyl-CoA from succinyl-CoA
Step 1 of 1: 3-oxoacid CoA-transferase (EC 2.8.3.5). Genes: oxct1a (A0A8C2ZSA3)
  a 3-oxo acid + succinyl-CoA = a 3-oxoacyl-CoA + succinate [RHEA:24564]
Step 1 of 1: 3-oxoacid CoA-transferase (EC 2.8.3.5). Genes: oxct1a (A0A8C2ZQZ0)
  a 3-oxo acid + succinyl-CoA = a 3-oxoacyl-CoA + succinate [RHEA:24564]
  acetoacetate + succinyl-CoA = acetoacetyl-CoA + succinate [RHEA:25480]

Pathway: succinyl-CoA degradation (ketone metabolism) in Cyclopterus lumpus.
